# Nicotinate and nicotinamide metabolism - Chelonia mydas (green sea turtle)
KEGG pathway cmy00760
Organism: Chelonia mydas (green sea turtle) (Eukaryotes > Animals > Reptiles > Testudines)
Genes are placed on KEGG's reference pathway by orthology. The organism may not use every step.
Class: Metabolism > Metabolism of cofactors and vitamins

## NAD biosynthesis, aspartate => quinolinate => NAD (module M00115, partly present)
1. L-Aspartate => Iminoaspartate. L-Aspartate + NAD+ <=> Iminoaspartate + NADH + H+ (R07410, EC 1.4.1.21). Catalysed by aspartate dehydrogenase: ASPDH (102942202). Alternatively: L-Aspartate + NADP+ <=> Iminoaspartate + NADPH + H+ (R07407, EC 1.4.1.21). Catalysed by aspartate dehydrogenase: ASPDH.
2. Iminoaspartate => Quinolinate. Reaction R04292. No gene is listed for this step.
3. Quinolinate => Nicotinate D-ribonucleotide. Nicotinate D-ribonucleotide + Diphosphate + CO2 <=> Quinolinate + 5-Phospho-alpha-D-ribose 1-diphosphate (R03348, EC 2.4.2.19). Catalysed by nicotinate-nucleotide pyrophosphorylase (carboxylating): QPRT (102947189).
4. Nicotinate D-ribonucleotide <=> Deamino-NAD+. ATP + Nicotinate D-ribonucleotide <=> Diphosphate + Deamino-NAD+ (R03005, EC 2.7.7.1, 2.7.7.18). Catalysed by nicotinamide mononucleotide adenylyltransferase: NMNAT1 (102931590), NMNAT3 (102938262), NMNAT2 (102943556).
5. Deamino-NAD+ => NAD+. ATP + Deamino-NAD+ + L-Glutamine + H2O <=> AMP + Diphosphate + NAD+ + L-Glutamate (R00257, EC 6.3.5.1). Catalysed by NAD+ synthase (glutamine-hydrolysing): NADSYN1 (102947703).

## Further reactions
  Nicotinate D-ribonucleotide <=> Nicotinate. Nicotinate D-ribonucleotide + Diphosphate + ADP + Orthophosphate <=> Nicotinate + 5-Phospho-alpha-D-ribose 1-diphosphate + ATP + H2O + H+ (R01724, EC 6.3.4.21). Catalysed by nicotinate phosphoribosyltransferase: NAPRT (102942906).
  Nicotinate D-ribonucleotide => Nicotinate D-ribonucleoside. Nicotinate D-ribonucleotide + H2O <=> Nicotinate D-ribonucleoside + Orthophosphate (R03346, EC 3.1.3.5). Catalysed by 5'-nucleotidase: NT5C1A (102930229), NT5C (102940397), NT5C2 (102942298), NT5M (102945731), 102947650, 102947995, 102948236; 5'-nucleotidase: NT5E (102942353).
  Nicotinate D-ribonucleoside <=> Nicotinate. Nicotinate D-ribonucleoside + Orthophosphate <=> Nicotinate + alpha-D-Ribose 1-phosphate + H+ (R02295, EC 2.4.2.1). Catalysed by purine-nucleoside phosphorylase: PNP (102941452).
  Nicotinate D-ribonucleoside => Nicotinate D-ribonucleotide. Nicotinate D-ribonucleotide + ADP <=> Nicotinate D-ribonucleoside + ATP (R03347, EC 2.7.1.173). Catalysed by nicotinamide/nicotinate riboside kinase: 102942325, NMRK2 (102947997).
  Deamino-NAD+ => Nicotinate D-ribonucleotide. Deamino-NAD+ + H2O <=> AMP + Nicotinate D-ribonucleotide (R03004, EC 3.6.1.22, 3.6.1.9). Catalysed by ectonucleotide pyrophosphatase/phosphodiesterase family member 1/3: ENPP3 (102940608), ENPP1 (102942975); NAD+ diphosphatase: NUDT13 (102932738), NUDT12 (102944209).
  NAD+ => Nicotinamide. NAD+ + H2O <=> Nicotinamide + ADP-ribose (R00102, EC 3.2.2.6). Catalysed by ADP-ribosyl cyclase 1: CD38 (102933862); ADP-ribosyl cyclase 2: BST1 (102933631); NAD(+) hydrolase SARM1: SARM1 (102941935).
  Nicotinamide => 1-Methylnicotinamide. S-Adenosyl-L-methionine + Nicotinamide + H+ <=> S-Adenosyl-L-homocysteine + 1-Methylnicotinamide (R01269, EC 2.1.1.1). Catalysed by nicotinamide N-methyltransferase: 102931305, 102931529, 102931755.
  1-Methylnicotinamide => N1-Methyl-4-pyridone-5-carboxamide. 1-Methylnicotinamide + Oxygen + H2O <=> N1-Methyl-4-pyridone-5-carboxamide + Hydrogen peroxide + H+ (R04085, EC 1.2.3.1). Catalysed by aldehyde oxidase: 102932261, 102932848.
  1-Methylnicotinamide => N1-Methyl-2-pyridone-5-carboxamide. 1-Methylnicotinamide + Oxygen + H2O <=> N1-Methyl-2-pyridone-5-carboxamide + Hydrogen peroxide + H+ (R08408, EC 1.2.3.1). Catalysed by aldehyde oxidase: 102932261, 102932848.
  NAD+ => Nicotinamide D-ribonucleotide. NAD+ + H2O <=> AMP + Nicotinamide D-ribonucleotide (R00103, EC 3.6.1.22, 3.6.1.9). Catalysed by ectonucleotide pyrophosphatase/phosphodiesterase family member 1/3: ENPP3, ENPP1; NAD+ diphosphatase: NUDT13, NUDT12.
  Nicotinamide D-ribonucleotide <=> NAD+. ATP + Nicotinamide D-ribonucleotide <=> Diphosphate + NAD+ (R00137, EC 2.7.7.1, 2.7.7.18). Catalysed by nicotinamide mononucleotide adenylyltransferase: NMNAT1, NMNAT3, NMNAT2.
  NAD+ => NADP+. ATP + NAD+ <=> ADP + NADP+ (R00104, EC 2.7.1.23). Catalysed by NAD+ kinase: NADK2 (102932608), NADK (102938063).
  NADP+ => Nicotinamide. NADP+ + Nicotinate <=> Nicotinamide + Nicotinic acid adenine dinucleotide phosphate (R00119, EC 2.4.99.20). Catalysed by ADP-ribosyl cyclase 1: CD38; ADP-ribosyl cyclase 2: BST1.
  NAD+ => Nicotinamide. NAD+ + Histone N6-acetyl-L-lysine + H2O <=> Nicotinamide + Histone-L-lysine + O-Acetyl-ADP-ribose + H+ (R10633, EC 2.3.1.286). Catalysed by NAD-dependent protein deacetylase sirtuin 1: SIRT1 (102930541); NAD-dependent protein deacetylase sirtuin 2: SIRT2 (102933136); NAD-dependent protein deacetylase sirtuin 3: SIRT3 (102935907); NAD-dependent protein deacetylase/lipoamidase sirtuin 4: SIRT4 (102931534); NAD-dependent protein deacetylase sirtuin 5: SIRT5 (102931061); NAD-dependent protein deacetylase sirtuin 6: SIRT6 (102931128); NAD-dependent protein deacetylase sirtuin 7: SIRT7 (102937509).
  NAD+ => Nicotinamide. NAD+ + Protein N6-acetyl-L-lysine + H2O <=> Nicotinamide + Protein lysine + O-Acetyl-ADP-ribose + H+ (R10634, EC 2.3.1.286). Catalysed by NAD-dependent protein deacetylase sirtuin 1: SIRT1; NAD-dependent protein deacetylase sirtuin 2: SIRT2; NAD-dependent protein deacetylase sirtuin 3: SIRT3; NAD-dependent protein deacetylase/lipoamidase sirtuin 4: SIRT4; NAD-dependent protein deacetylase sirtuin 5: SIRT5; NAD-dependent protein deacetylase sirtuin 6: SIRT6; NAD-dependent protein deacetylase sirtuin 7: SIRT7.
  NAD+ <=> NADP+. NADPH + NAD+ + H+ <=> NADP+ + NADH + H+ (R13176, EC 7.1.1.1). Catalysed by proton-translocating NAD(P)+ transhydrogenase: NNT (102935123), 102936380.
  Nicotinamide D-ribonucleotide <=> Nicotinamide. Nicotinamide D-ribonucleotide + Diphosphate <=> Nicotinamide + 5-Phospho-alpha-D-ribose 1-diphosphate (R01271, EC 2.4.2.12). Catalysed by nicotinamide phosphoribosyltransferase: NAMPT (102946420).
  Nicotinamide D-ribonucleotide => Nicotinamide-beta-riboside. Nicotinamide D-ribonucleotide + H2O <=> Nicotinamide-beta-riboside + Orthophosphate (R02323, EC 3.1.3.5). Catalysed by 5'-nucleotidase: NT5C1A, NT5C, NT5C2, NT5M, 102947650, 102947995, 102948236; 5'-nucleotidase: NT5E.
  Nicotinamide-beta-riboside <=> Nicotinamide. Nicotinamide-beta-riboside + Orthophosphate <=> Nicotinamide + alpha-D-Ribose 1-phosphate (R02294, EC 2.4.2.1). Catalysed by purine-nucleoside phosphorylase: PNP.
  Nicotinamide-beta-riboside => Nicotinamide D-ribonucleotide. ATP + Nicotinamide-beta-riboside <=> ADP + Nicotinamide D-ribonucleotide (R02324, EC 2.7.1.22). Catalysed by nicotinamide/nicotinate riboside kinase: 102942325, NMRK2.

## Modules complete in this genome
  NAD biosynthesis, tryptophan => quinolinate => NAD (M00912)
